Organism: Chenopodium quinoa
Source: MapMan bin assignment (MapMan store resource 546)

Genes assigned to this bin (2):
- aur62036301-ra
- aur62016156-ra

MapMan bin: Cellular respiration > oxidative phosphorylation > NADH dehydrogenase complex > assembly > assembly factor (CIAF1)
Identifier: 2.4.1.5.1
Parent bin: Cellular respiration > oxidative phosphorylation > NADH dehydrogenase complex > assembly
